Pathway: ABC transporters - Spirosoma pollinicola
KEGG pathway spir02010
Organism: Spirosoma pollinicola (Prokaryotes > Bacteria > Bacteroidota > Spirosoma)
Projected from a reference pathway through KEGG orthologs, so not all of it need apply to this organism.
Class: Environmental Information Processing > Membrane transport

Interactions and regulation (reference wiring, genes placed by orthology)
* Lipopolysaccharide is linked to the complex of CWM47_20210 [wzt] + CWM47_20205 [wzm] (relation type not given).
* Molybdate is linked to the complex of CWM47_26290 [modF] + CWM47_07940 [modC] + modB + modA (relation type not given).
* Lipoprotein is linked to the complex of CWM47_02145 [lolD]/CWM47_03890 [lolD] + CWM47_00910 [lolC_E_F]/CWM47_02065 [lolC_E_F]/CWM47_03885 [lolC_E_F] (relation type not given).
* Lipopolysaccharide is linked to the complex of lptB + CWM47_25605 [lptG] + CWM47_14725 [lptF] (relation type not given).
* Heme is linked to the complex of CWM47_19265 [ccmB] + CWM47_19270 [ccmC] (relation type not given).
* Maltose/Maltodextrin is linked to ugpC (relation type not given).
* Betaine/Choline/L-Proline is linked to the complex of CWM47_12920 [opuA] + CWM47_12915 [opuC] (relation type not given).
* Galactose oligosaccharide/Cyclomaltodextrin/Maltodextrin is linked to ugpC (relation type not given).
* Melibiose/Raffinose/Isomaltotriose is linked to ugpC (relation type not given).
* Mannitol/D-Sorbitol is linked to ugpC (relation type not given).
* Sucrose/Maltose/alpha,alpha-Trehalose is linked to ugpC (relation type not given).
* Cellobiose is linked to ugpC (relation type not given).
* alpha-1,5-L-Arabinobiose/alpha-1,5-L-Arabinotriose/alpha-1,5-L-Arabinotetraose is linked to ugpC (relation type not given).
* Chitobiose is linked to ugpC (relation type not given).
* Phospholipid is linked to the complex of CWM47_03965 [mlaF]/CWM47_11150 [mlaF] + CWM47_03960 [mlaE]/CWM47_11155 [mlaE] + CWM47_03970 [mlaD]/CWM47_26520 [mlaD] (relation type not given).
* D-Glucose/D-Mannose is linked to ugpC (relation type not given).
* AI-2/D-Ribose/D-Xylose is linked to the complex of CWM47_13665 [rbsA] + rbsC + CWM47_13655 [rbsB] (relation type not given).
* myo-Inositol is linked to the complex of CWM47_30075 [inositol transport system ATP-binding protein] + CWM47_30080 [inositol transport system permease protein] + CWM47_30085 [inositol transport system substrate-binding protein] (relation type not given).

Genes
* modA (CWM47_07930): molybdate ABC transporter substrate-binding protein [K02020]
* modB (CWM47_07935): molybdate ABC transporter permease subunit [K02018]
* CWM47_07940: ABC transporter [K02017; EC 7.3.2.5]
* CWM47_26290: ABC transporter [K05776]
* CWM47_12915: ABC transporter permease [K05845]
* CWM47_12920: glycine/betaine ABC transporter ATP-binding protein [K05847; EC 7.6.2.9]
* ugpC (CWM47_33590): sn-glycerol-3-phosphate ABC transporter ATP-binding protein UgpC [K10112; EC 7.5.2.-]
* CWM47_03970: MCE family protein [K02067]
* CWM47_26520: MCE family protein [K02067]
* CWM47_03960: ABC transporter permease [K02066]
* CWM47_11155: ABC transporter permease [K02066]
* CWM47_03965: ABC transporter ATP-binding protein [K02065]
* CWM47_11150: ABC transporter ATP-binding protein [K02065]
* CWM47_13655: D-ribose ABC transporter substrate-binding protein [K10439]
* rbsC (CWM47_13670): ribose ABC transporter permease [K10440]
* CWM47_13665: D-xylose ABC transporter ATP-binding protein [K10441; EC 7.5.2.7]
* CWM47_30085: ATPase [K17213]
* CWM47_30080: ribose ABC transporter permease [K17214]
* CWM47_30075: D-xylose ABC transporter ATP-binding protein [K17215]
* CWM47_20205: phosphate ABC transporter permease [K09690]
* CWM47_20210: ABC transporter ATP-binding protein [K09691; EC 7.5.2.14]
* CWM47_00910: ABC transporter permease [K09808]
* CWM47_02065: hypothetical protein [K09808]
* CWM47_03885: ABC transporter permease [K09808]
* CWM47_02145: lipoprotein-releasing system ATP-binding protein LolD [K09810; EC 7.6.2.-]
* CWM47_03890: ATP-binding protein [K09810; EC 7.6.2.-]
* CWM47_19270: ABC transporter permease [K02195]
* CWM47_19265: ABC transporter permease [K02194]
* CWM47_14725: YjgP/YjgQ family permease [K07091]
* CWM47_25605: permease [K11720]
* lptB (CWM47_25200): LPS export ABC transporter ATP-binding protein [K06861; EC 7.5.2.5]
* CWM47_01780: cell division protein [K09811]
* CWM47_18025: phosphonate ABC transporter ATP-binding protein [K09812]
* CWM47_01160: antibiotic ABC transporter ATP-binding protein [K11085; EC 7.5.2.6]
* CWM47_24335: antibiotic ABC transporter ATP-binding protein [K11085; EC 7.5.2.6]
* CWM47_23385: ABC transporter [K18889]
* CWM47_19170: antibiotic ABC transporter ATP-binding protein [K18890]
* CWM47_25505: peptidase C39 [K20344]
